Membrane Lipid Metabolism in Mycobacterium hiberniae ATCC 49874
Subsystem of EMBL GEMs Mycobacterium hiberniae ATCC 49874, a genome-scale metabolic model of Mycobacterium hiberniae ATCC 49874. It holds 47 reactions and 37 genes.
The model file names no subsystems; reactions are grouped by the subsystem or pathway that their identifiers have in BiGG, VMH, KEGG or MetaCyc, so a group may be only a fragment of its pathway.

1. Acyl-CoA dehydrogenase (butanoyl-CoA) (ACOAD1f), EC 1.3.99.3
   Butanoyl-CoA + Flavin adenine dinucleotide oxidized <=> Crotonoyl-CoA + Flavin adenine dinucleotide reduced  (cytosol)
   Genes: WP_085128343.1 or WP_085134167.1 or WP_085134218.1 or WP_085136175.1 or WP_085136320.1 or WP_085136641.1 or WP_085136930.1 or WP_085137893.1

2. 3-hydroxyacyl-CoA dehydratase (3-hydroxybutanoyl-CoA) (ECOAH1), EC 4.2.1.55
   (S)-3-Hydroxybutanoyl-CoA <=> Crotonoyl-CoA + H2O  (cytosol)
   Genes: WP_046319977.1 or WP_085134239.1 or WP_085134610.1 or WP_085134930.1 or WP_085134939.1 or WP_085134990.1 or WP_085135295.1 or WP_085136008.1 or WP_085137279.1 or WP_085137306.1 or WP_085137855.1

3. Acyl-CoA dehydrogenase (hexanoyl-CoA) (ACOAD2f), EC 1.3.99.3
   Flavin adenine dinucleotide oxidized + Hexanoyl-CoA (n-C6:0CoA) <=> Flavin adenine dinucleotide reduced + Trans-Hex-2-enoyl-CoA  (cytosol)
   Genes: WP_085128343.1 or WP_085134167.1 or WP_085134218.1 or WP_085136175.1 or WP_085136320.1 or WP_085136641.1 or WP_085136930.1 or WP_085137893.1

4. 3-hydroxyacyl-CoA dehydratase (3-hydroxyhexanoyl-CoA) (ECOAH2), EC 4.2.1.74
   (S)-3-Hydroxyhexanoyl-CoA <=> H2O + Trans-Hex-2-enoyl-CoA  (cytosol)
   Genes: WP_046319977.1 or WP_085134239.1 or WP_085134610.1 or WP_085134930.1 or WP_085134939.1 or WP_085134990.1 or WP_085135295.1 or WP_085136008.1 or WP_085136312.1 or WP_085137279.1 or WP_085137306.1

5. Acyl-CoA dehydrogenase (octanoyl-CoA) (ACOAD3f), EC 1.3.99.3
   Flavin adenine dinucleotide oxidized + Octanoyl-CoA (n-C8:0CoA) <=> Flavin adenine dinucleotide reduced + Trans-Oct-2-enoyl-CoA  (cytosol)
   Genes: WP_085128343.1 or WP_085134167.1 or WP_085134218.1 or WP_085136175.1 or WP_085136320.1 or WP_085136641.1 or WP_085136930.1 or WP_085137893.1

6. 3-hydroxyacyl-CoA dehydratase (3-hydroxyoctanoyl-CoA) (ECOAH3), EC 4.2.1.74
   (S)-3-Hydroxyoctanoyl-CoA <=> H2O + Trans-Oct-2-enoyl-CoA  (cytosol)
   Genes: WP_046319977.1 or WP_085134239.1 or WP_085134610.1 or WP_085134930.1 or WP_085134939.1 or WP_085134990.1 or WP_085135295.1 or WP_085136008.1 or WP_085136312.1 or WP_085137279.1 or WP_085137306.1

7. Acyl-CoA dehydrogenase (dodecanoyl-CoA) (ACOAD5f), EC 1.3.99.3
   Dodecanoyl-CoA (n-C12:0CoA) + Flavin adenine dinucleotide oxidized => Trans-Dodec-2-enoyl-CoA + Flavin adenine dinucleotide reduced  (cytosol)
   Genes: WP_085128343.1 or WP_085134167.1 or WP_085134218.1 or WP_085136175.1 or WP_085136320.1 or WP_085136641.1 or WP_085136930.1 or WP_085137893.1

8. 3-hydroxyacyl-CoA dehydratase (3-hydroxydodecanoyl-CoA) (ECOAH5), EC 4.2.1.74
   (S)-3-Hydroxydodecanoyl-CoA <=> Trans-Dodec-2-enoyl-CoA + H2O  (cytosol)
   Genes: WP_046319977.1 or WP_085134239.1 or WP_085134610.1 or WP_085134930.1 or WP_085134939.1 or WP_085134990.1 or WP_085135295.1 or WP_085136008.1 or WP_085137279.1 or WP_085137306.1

9. Acyl-CoA dehydrogenase (tetradecanoyl-CoA) (ACOAD6f), EC 1.3.99.3
   Flavin adenine dinucleotide oxidized + Tetradecanoyl-CoA (n-C14:0CoA) <=> Flavin adenine dinucleotide reduced + Trans-Tetradec-2-enoyl-CoA  (cytosol)
   Genes: WP_085128343.1 or WP_085134167.1 or WP_085134218.1 or WP_085136175.1 or WP_085136320.1 or WP_085136641.1 or WP_085136930.1 or WP_085137893.1

10. 3-cis-2-trans-enoyl-CoA isomerase (CTECOAI6), EC 5.3.3.8
   Tetradecenoyl-CoA (n-C14:1CoA) <=> Trans-Tetradec-2-enoyl-CoA  (cytosol)
   Genes: WP_085134239.1 or WP_085134610.1 or WP_085134930.1 or WP_085134939.1 or WP_085134990.1 or WP_085135295.1 or WP_085137279.1 or WP_085137306.1

11. 3-hydroxyacyl-CoA dehydratase (3-hydroxytetradecanoyl-CoA) (ECOAH6), EC 4.2.1.74
   (S)-3-Hydroxytetradecanoyl-CoA <=> H2O + Trans-Tetradec-2-enoyl-CoA  (cytosol)
   Genes: WP_046319977.1 or WP_085134239.1 or WP_085134610.1 or WP_085134930.1 or WP_085134939.1 or WP_085134990.1 or WP_085135295.1 or WP_085136008.1 or WP_085136312.1 or WP_085137279.1 or WP_085137306.1

12. Acyl-CoA dehydrogenase (octadecanoyl-CoA) (ACOAD8f)
   Flavin adenine dinucleotide oxidized + Stearoyl-CoA (n-C18:0CoA) <=> Flavin adenine dinucleotide reduced + Trans-Octadec-2-enoyl-CoA  (cytosol)
   Genes: WP_085128343.1 or WP_085134167.1 or WP_085134218.1 or WP_085136175.1 or WP_085136320.1 or WP_085136641.1 or WP_085136930.1 or WP_085137893.1

13. 3-cis-2-trans-enoyl-CoA isomerase (CTECOAI8), EC 5.3.3.8
   Octadecenoyl-CoA (n-C18:1CoA) <=> Trans-Octadec-2-enoyl-CoA  (cytosol)
   Genes: WP_085134239.1 or WP_085134610.1 or WP_085134930.1 or WP_085134939.1 or WP_085134990.1 or WP_085135295.1 or WP_085137279.1 or WP_085137306.1

14. 3-hydroxyacyl-CoA dehydratase (3-hydroxyoctadecanoyl-CoA) (ECOAH8), EC 4.2.1.134
   (S)-3-Hydroxyoctadecanoyl-CoA <=> H2O + Trans-Octadec-2-enoyl-CoA  (cytosol)
   Genes: WP_085134239.1 or WP_085134610.1 or WP_085134930.1 or WP_085134939.1 or WP_085134990.1 or WP_085135295.1 or WP_085136008.1 or WP_085137279.1 or WP_085137306.1

15. 3-cis-2-trans-enoyl-CoA isomerase (CTECOAI7), EC 5.3.3.8
   Hexadecenoyl-CoA (n-C16:1CoA) <=> Trans-Hexadec-2-enoyl-CoA  (cytosol)
   Genes: WP_085134239.1 or WP_085134610.1 or WP_085134930.1 or WP_085134939.1 or WP_085134990.1 or WP_085135295.1 or WP_085137279.1 or WP_085137306.1

16. Acyl-CoA dehydrogenase (hexadecanoyl-CoA) (ACOAD7f), EC 1.3.99.3
   Flavin adenine dinucleotide oxidized + Palmitoyl-CoA (n-C16:0CoA) <=> Flavin adenine dinucleotide reduced + Trans-Hexadec-2-enoyl-CoA  (cytosol)
   Genes: WP_085128343.1 or WP_085134167.1 or WP_085134218.1 or WP_085136175.1 or WP_085136320.1 or WP_085136641.1 or WP_085136930.1 or WP_085137893.1

17. 3-hydroxyacyl-CoA dehydratase (3-hydroxyhexadecanoyl-CoA) (ECOAH7), EC 4.2.1.74
   (S)-3-Hydroxyhexadecanoyl-CoA <=> H2O + Trans-Hexadec-2-enoyl-CoA  (cytosol)
   Genes: WP_046319977.1 or WP_085134239.1 or WP_085134610.1 or WP_085134930.1 or WP_085134939.1 or WP_085134990.1 or WP_085135295.1 or WP_085136008.1 or WP_085136312.1 or WP_085137279.1 or WP_085137306.1

18. Acetyl-CoA C-acetyltransferase (ACACT1r), EC 2.3.1.9
   2 Acetyl-CoA <=> Acetoacetyl-CoA + Coenzyme A  (cytosol)
   Genes: WP_085134008.1 or WP_085134149.1 or WP_085134661.1 or WP_085135468.1 or WP_085135636.1 or WP_085136655.1 or WP_085136726.1 or WP_085136932.1 or WP_085137312.1

19. 3-hydroxyacyl-CoA dehydrogenase (acetoacetyl-CoA) (HACD1), EC 1.1.1.35
   Acetoacetyl-CoA + H+ + Nicotinamide adenine dinucleotide - reduced <=> (S)-3-Hydroxybutanoyl-CoA + Nicotinamide adenine dinucleotide  (cytosol)
   Genes: WP_085136008.1

20. 3-hydroxyacyl-CoA dehydrogenase (acetoacetyl-CoA) (HACD1i), EC 1.1.1.35
   (S)-3-Hydroxybutanoyl-CoA + Nicotinamide adenine dinucleotide => Acetoacetyl-CoA + H+ + Nicotinamide adenine dinucleotide - reduced  (cytosol)
   Genes: WP_085136008.1 or WP_085137046.1

21. 3-ketoacyl-CoA thiolase (KAT1), EC 2.3.1.9
   Acetoacetyl-CoA + Coenzyme A => 2 Acetyl-CoA  (cytosol)
   Genes: WP_085134149.1 or WP_085136655.1 or WP_085136726.1

22. Acetyl-CoA C-acyltransferase (butanoyl-CoA) (r) (ACACT2r), EC 2.3.1.9
   Acetyl-CoA + Butanoyl-CoA <=> 3-Oxohexanoyl-CoA + Coenzyme A  (cytosol)
   Genes: WP_085134149.1 or WP_085135468.1 or WP_085136655.1 or WP_085136726.1 or WP_085136932.1

23. 3-hydroxyacyl-CoA dehydrogenase (3-oxohexanoyl-CoA) (HACD2), EC 1.1.1.35
   3-Oxohexanoyl-CoA + H+ + Nicotinamide adenine dinucleotide - reduced <=> (S)-3-Hydroxyhexanoyl-CoA + Nicotinamide adenine dinucleotide  (cytosol)
   Genes: WP_085136008.1

24. 3-hydroxyacyl-CoA dehydrogenase (3-oxohexanoyl-CoA) (HACD2i), EC 1.1.1.35
   (S)-3-Hydroxyhexanoyl-CoA + Nicotinamide adenine dinucleotide => 3-Oxohexanoyl-CoA + H+ + Nicotinamide adenine dinucleotide - reduced  (cytosol)
   Genes: WP_085136008.1 or WP_085137046.1

25. Acetyl-CoA C-acyltransferase (hexanoyl-CoA) (r) (ACACT3r), EC 2.3.1.9
   Acetyl-CoA + Hexanoyl-CoA (n-C6:0CoA) <=> 3-Oxooctanoyl-CoA + Coenzyme A  (cytosol)
   Genes: WP_085134149.1 or WP_085135468.1 or WP_085136655.1 or WP_085136726.1 or WP_085136932.1

26. 3-hydroxyacyl-CoA dehydrogenase (3-oxooctanoyl-CoA) (HACD3), EC 1.1.1.35
   3-Oxooctanoyl-CoA + H+ + Nicotinamide adenine dinucleotide - reduced <=> (S)-3-Hydroxyoctanoyl-CoA + Nicotinamide adenine dinucleotide  (cytosol)
   Genes: WP_085136008.1

27. 3-hydroxyacyl-CoA dehydrogenase (3-oxooctanoyl-CoA) (HACD3i), EC 1.1.1.35
   (S)-3-Hydroxyoctanoyl-CoA + Nicotinamide adenine dinucleotide => 3-Oxooctanoyl-CoA + H+ + Nicotinamide adenine dinucleotide - reduced  (cytosol)
   Genes: WP_085136008.1 or WP_085137046.1

28. Acetyl-CoA C-acyltransferase (octanoyl-CoA) (r) (ACACT4r), EC 2.3.1.9
   Acetyl-CoA + Octanoyl-CoA (n-C8:0CoA) <=> 3-Oxodecanoyl-CoA + Coenzyme A  (cytosol)
   Genes: WP_085134149.1 or WP_085135468.1 or WP_085136655.1 or WP_085136726.1 or WP_085136932.1

29. 3-hydroxyacyl-CoA dehydrogenase (3-oxodecanoyl-CoA) (HACD4), EC 1.1.1.35
   3-Oxodecanoyl-CoA + H+ + Nicotinamide adenine dinucleotide - reduced <=> (S)-3-Hydroxydecanoyl-CoA + Nicotinamide adenine dinucleotide  (cytosol)
   Genes: WP_085136008.1

30. 3-hydroxyacyl-CoA dehydratase (3-hydroxydecanoyl-CoA) (ECOAH4), EC 4.2.1.74
   (S)-3-Hydroxydecanoyl-CoA <=> Trans-Dec-2-enoyl-CoA + H2O  (cytosol)
   Genes: WP_046319977.1 or WP_085134239.1 or WP_085134610.1 or WP_085134930.1 or WP_085134939.1 or WP_085134990.1 or WP_085135295.1 or WP_085136008.1 or WP_085136312.1 or WP_085137279.1 or WP_085137306.1

31. Acyl-CoA dehydrogenase (decanoyl-CoA) (ACOAD4f), EC 1.3.99.3
   Decanoyl-CoA (n-C10:0CoA) + Flavin adenine dinucleotide oxidized <=> Trans-Dec-2-enoyl-CoA + Flavin adenine dinucleotide reduced  (cytosol)
   Genes: WP_085128343.1 or WP_085134167.1 or WP_085134218.1 or WP_085136175.1 or WP_085136320.1 or WP_085136641.1 or WP_085136930.1 or WP_085137893.1

32. 3-hydroxyacyl-CoA dehydrogenase (3-oxodecanoyl-CoA) (HACD4i), EC 1.1.1.35
   (S)-3-Hydroxydecanoyl-CoA + Nicotinamide adenine dinucleotide => 3-Oxodecanoyl-CoA + H+ + Nicotinamide adenine dinucleotide - reduced  (cytosol)
   Genes: WP_085136008.1 or WP_085137046.1

33. Acetyl-CoA C-acyltransferase (dodecanoyl-CoA) (r) (ACACT6r), EC 2.3.1.9
   Acetyl-CoA + Dodecanoyl-CoA (n-C12:0CoA) <=> 3-Oxotetradecanoyl-CoA + Coenzyme A  (cytosol)
   Genes: WP_085134149.1 or WP_085135468.1 or WP_085136655.1 or WP_085136726.1 or WP_085136932.1

34. 3-hydroxyacyl-CoA dehydrogenase (3-oxotetradecanoyl-CoA) (HACD6), EC 1.1.1.35
   3-Oxotetradecanoyl-CoA + H+ + Nicotinamide adenine dinucleotide - reduced <=> (S)-3-Hydroxytetradecanoyl-CoA + Nicotinamide adenine dinucleotide  (cytosol)
   Genes: WP_085136008.1

35. 3-hydroxyacyl-CoA dehydrogenase (3-oxotetradecanoyl-CoA) (HACD6i), EC 1.1.1.35
   (S)-3-Hydroxytetradecanoyl-CoA + Nicotinamide adenine dinucleotide => 3-Oxotetradecanoyl-CoA + H+ + Nicotinamide adenine dinucleotide - reduced  (cytosol)
   Genes: WP_085136008.1 or WP_085137046.1

36. Acetyl-CoA C-acyltransferase (tetradecanoyl-CoA) (r) (ACACT7r), EC 2.3.1.9
   Acetyl-CoA + Tetradecanoyl-CoA (n-C14:0CoA) <=> 3-Oxohexadecanoyl-CoA + Coenzyme A  (cytosol)
   Genes: WP_085134149.1 or WP_085135468.1 or WP_085136655.1 or WP_085136726.1 or WP_085136932.1

37. 3-hydroxyacyl-CoA dehydrogenase (3-oxohexadecanoyl-CoA) (HACD7), EC 1.1.1.35
   3-Oxohexadecanoyl-CoA + H+ + Nicotinamide adenine dinucleotide - reduced <=> (S)-3-Hydroxyhexadecanoyl-CoA + Nicotinamide adenine dinucleotide  (cytosol)
   Genes: WP_085136008.1

38. 3-hydroxyacyl-CoA dehydrogenase (3-oxohexadecanoyl-CoA) (HACD7i), EC 1.1.1.35
   (S)-3-Hydroxyhexadecanoyl-CoA + Nicotinamide adenine dinucleotide => 3-Oxohexadecanoyl-CoA + H+ + Nicotinamide adenine dinucleotide - reduced  (cytosol)
   Genes: WP_085136008.1 or WP_085137046.1

39. Acetyl-CoA acyltransferase (hexadecanoyl-CoA), (r) (ACACT8r)
   3-Oxooctadecanoyl-CoA + Coenzyme A <=> Acetyl-CoA + Palmitoyl-CoA (n-C16:0CoA)  (cytosol)
   Genes: WP_085134149.1 or WP_085136655.1 or WP_085136726.1 or WP_085136932.1

40. Acetyl-CoA carboxylase (ACCOAC), EC 6.4.1.2
   Acetyl-CoA + ATP + Bicarbonate => ADP + H+ + Malonyl-CoA + Phosphate  (cytosol)
   Genes: (WP_085133994.1 and WP_085135987.1) or (WP_085134309.1 and WP_085134310.1) or (WP_085134309.1 and WP_085134989.1)

41. Malonyl-CoA-ACP transacylase (MCOATA), EC 2.3.1.86
   Acyl carrier protein + Malonyl-CoA <=> Coenzyme A + Malonyl-[acyl-carrier protein]  (cytosol)
   Genes: WP_085135869.1

42. Acetyl-CoA ACP transacylase (ACOATA), EC 2.3.1.86
   Acyl carrier protein + Acetyl-CoA <=> Acetyl-ACP + Coenzyme A  (cytosol)
   Genes: WP_085137420.1

43. Acetyl-CoA C-acyltransferase (decanoyl-CoA) (r) (ACACT5r), EC 2.3.1.9
   3-Oxododecanoyl-CoA + Coenzyme A => Acetyl-CoA + Decanoyl-CoA (n-C10:0CoA)  (cytosol)
   Genes: WP_085134149.1 or WP_085135468.1 or WP_085136655.1 or WP_085136726.1 or WP_085136932.1

44. 3-hydroxyacyl-CoA dehydrogenase (3-oxododecanoyl-CoA) (HACD5), EC 1.1.1.35
   3-Oxododecanoyl-CoA + H+ + Nicotinamide adenine dinucleotide - reduced <=> (S)-3-Hydroxydodecanoyl-CoA + Nicotinamide adenine dinucleotide  (cytosol)
   Genes: WP_085136008.1

45. 3-hydroxyacyl-CoA dehydrogenase (3-oxododecanoyl-CoA) (HACD5i), EC 1.1.1.35
   (S)-3-Hydroxydodecanoyl-CoA + Nicotinamide adenine dinucleotide => 3-Oxododecanoyl-CoA + H+ + Nicotinamide adenine dinucleotide - reduced  (cytosol)
   Genes: WP_085136008.1 or WP_085137046.1

46. 3-hydroxyacyl-CoA dehydrogenase (3-oxooctadecanoyl-CoA), peroxisomal (HACD8), EC 1.1.1.35
   3-Oxooctadecanoyl-CoA + H+ + Nicotinamide adenine dinucleotide - reduced <=> (S)-3-Hydroxyoctadecanoyl-CoA + Nicotinamide adenine dinucleotide  (cytosol)
   Genes: WP_085136008.1

47. 3-hydroxyacyl-CoA dehydrogenase (3-oxooctadecanoyl-CoA) (HACD8i), EC 1.1.1.35
   (S)-3-Hydroxyoctadecanoyl-CoA + Nicotinamide adenine dinucleotide => 3-Oxooctadecanoyl-CoA + H+ + Nicotinamide adenine dinucleotide - reduced  (cytosol)
   Genes: WP_085136008.1